Pathway: Propanoate metabolism - Neoehrlichia mikurensis
KEGG pathway nmik00640
Organism: Neoehrlichia mikurensis (Prokaryotes > Bacteria > Alphaproteobacteria > Neoehrlichia)
The steps and any description are KEGG's general ones. This genome's genes are matched to them by orthology.
Class: Metabolism > Carbohydrate metabolism

Reactions
- Propanoyl-CoA => (S)-Methylmalonyl-CoA. ATP + Propanoyl-CoA + HCO3- <=> ADP + Orthophosphate + (S)-Methylmalonyl-CoA (R01859, EC 6.4.1.3). Catalysed by propionyl-CoA carboxylase alpha subunit: LUA81_00135; propionyl-CoA carboxylase beta subunit: LUA81_04790.
- (Z)-But-2-ene-1,2,3-tricarboxylate <=> (2S,3R)-3-Hydroxybutane-1,2,3-tricarboxylate. (2S,3R)-3-Hydroxybutane-1,2,3-tricarboxylate <=> (Z)-But-2-ene-1,2,3-tricarboxylate + H2O (R04425, EC 4.2.1.99). Catalysed by aconitate hydratase A / 2-methylisocitrate dehydratase: acnA (LUA81_01335).
- Enzyme N6-(dihydrolipoyl)lysine => Enzyme N6-(lipoyl)lysine. Enzyme N6-(dihydrolipoyl)lysine + NAD+ <=> Enzyme N6-(lipoyl)lysine + NADH + H+ (R07618, EC 1.8.1.4). Catalysed by dihydrolipoyl dehydrogenase: lpdA (LUA81_00020), lpdA (LUA81_02780).
- Malonyl-CoA => Acetyl-CoA. Malonyl-CoA <=> Acetyl-CoA + CO2 (R00233, EC 4.1.1.9). Catalysed by malonyl-CoA decarboxylase: LUA81_03510.
- Succinate <=> Succinyl-CoA. ATP + Succinate + CoA <=> ADP + Orthophosphate + Succinyl-CoA (R00405, EC 6.2.1.5). Catalysed by succinyl-CoA synthetase alpha subunit: sucD (LUA81_02840); succinyl-CoA synthetase beta subunit: sucC (LUA81_02845).
